Histidine metabolism - Paraburkholderia acidisoli
KEGG pathway pacs00340
Organism: Paraburkholderia acidisoli (Prokaryotes > Bacteria > Betaproteobacteria > Paraburkholderia)
Projected from a reference pathway through KEGG orthologs, so not all of it need apply to this organism.
Class: Metabolism > Amino acid metabolism

[Histidine biosynthesis, PRPP => histidine (module M00026, complete in this genome)]
Step 1: 5-Phospho-alpha-D-ribose 1-diphosphate <=> 1-(5-Phospho-D-ribosyl)-ATP. 1-(5-Phospho-D-ribosyl)-ATP + Diphosphate <=> ATP + 5-Phospho-alpha-D-ribose 1-diphosphate (R01071, EC 2.4.2.17). Catalysed by ATP phosphoribosyltransferase: FAZ98_12575; ATP phosphoribosyltransferase regulatory subunit: FAZ98_05780.
Step 2: 1-(5-Phospho-D-ribosyl)-ATP => Phosphoribosyl-AMP. 1-(5-Phospho-D-ribosyl)-ATP + H2O <=> Phosphoribosyl-AMP + Diphosphate (R04035, EC 3.6.1.31). Catalysed by phosphoribosyl-ATP pyrophosphohydrolase: FAZ98_12535.
Step 3: Phosphoribosyl-AMP => 5-(5-Phospho-D-ribosylaminoformimino)-1-(5-phosphoribosyl)-imidazole-4-carboxamide. Phosphoribosyl-AMP + H2O <=> 5-(5-Phospho-D-ribosylaminoformimino)-1-(5-phosphoribosyl)-imidazole-4-carboxamide (R04037, EC 3.5.4.19). Catalysed by phosphoribosyl-AMP cyclohydrolase: hisI (FAZ98_12540).
Step 4: 5-(5-Phospho-D-ribosylaminoformimino)-1-(5-phosphoribosyl)-imidazole-4-carboxamide <=> N-(5'-Phospho-D-1'-ribulosylformimino)-5-amino-1-(5''-phospho-D-ribosyl)-4-imidazolecarboxamide (R04640, EC 5.3.1.16). Catalysed by phosphoribosylformimino-5-aminoimidazole carboxamide ribotide isomerase: hisA (FAZ98_12550).
Step 5: N-(5'-Phospho-D-1'-ribulosylformimino)-5-amino-1-(5''-phospho-D-ribosyl)-4-imidazolecarboxamide => D-erythro-1-(Imidazol-4-yl)glycerol 3-phosphate. N-(5'-Phospho-D-1'-ribulosylformimino)-5-amino-1-(5''-phospho-D-ribosyl)-4-imidazolecarboxamide + L-Glutamine <=> D-erythro-1-(Imidazol-4-yl)glycerol 3-phosphate + 1-(5'-Phosphoribosyl)-5-amino-4-imidazolecarboxamide + L-Glutamate (R04558, EC 4.3.2.10). Catalysed by imidazole glycerol-phosphate synthase subunit HisF: hisF (FAZ98_12545); imidazole glycerol-phosphate synthase subunit HisH: hisH (FAZ98_12555).
Step 6: D-erythro-1-(Imidazol-4-yl)glycerol 3-phosphate => 3-(Imidazol-4-yl)-2-oxopropyl phosphate. D-erythro-1-(Imidazol-4-yl)glycerol 3-phosphate <=> 3-(Imidazol-4-yl)-2-oxopropyl phosphate + H2O (R03457, EC 4.2.1.19). Catalysed by imidazoleglycerol-phosphate dehydratase: hisB (FAZ98_12560).
Step 7: 3-(Imidazol-4-yl)-2-oxopropyl phosphate <=> L-Histidinol phosphate. L-Histidinol phosphate + 2-Oxoglutarate <=> 3-(Imidazol-4-yl)-2-oxopropyl phosphate + L-Glutamate (R03243, EC 2.6.1.9). Catalysed by histidinol-phosphate aminotransferase: FAZ98_01395, FAZ98_09815, FAZ98_12565.
Step 8: L-Histidinol phosphate => L-Histidinol. L-Histidinol phosphate + H2O <=> L-Histidinol + Orthophosphate (R03013, EC 3.1.3.15). Catalysed by histidinol-phosphatase: FAZ98_02440.
Step 9: L-Histidinol => L-Histidinal. L-Histidinol + NAD+ <=> L-Histidinal + NADH + H+ (R03012, EC 1.1.1.23). Catalysed by histidinol dehydrogenase: hisD (FAZ98_12570).
Step 10: L-Histidinal => L-Histidine. L-Histidinal + H2O + NAD+ <=> L-Histidine + NADH + H+ (R01163, EC 1.1.1.23). Catalysed by histidinol dehydrogenase: hisD.

[Histidine degradation, histidine => N-formiminoglutamate => glutamate (module M00045, complete in this genome)]
Step 1: L-Histidine => Urocanate. L-Histidine <=> Urocanate + Ammonia (R01168, EC 4.3.1.3). Catalysed by histidine ammonia-lyase: hutH (FAZ98_08580), FAZ98_22510, FAZ98_23510.
Step 2: Urocanate => 4-Imidazolone-5-propanoate. 4-Imidazolone-5-propanoate <=> Urocanate + H2O (R02914, EC 4.2.1.49). Catalysed by urocanate hydratase: FAZ98_14320.
Step 3: 4-Imidazolone-5-propanoate => N-Formimino-L-glutamate. 4-Imidazolone-5-propanoate + H2O <=> N-Formimino-L-glutamate (R02288, EC 3.5.2.7). Catalysed by imidazolonepropionase: FAZ98_14330.
Step 4: N-Formimino-L-glutamate => N-Formyl-L-glutamate. N-Formimino-L-glutamate + H2O <=> N-Formyl-L-glutamate + Ammonia (R02286, EC 3.5.3.13). Catalysed by formimidoylglutamate deiminase: FAZ98_14335.
Step 5: N-Formyl-L-glutamate => L-Glutamate. N-Formyl-L-glutamate + H2O <=> Formate + L-Glutamate (R00525, EC 3.5.1.68). Catalysed by N-formylglutamate deformylase: hutG (FAZ98_14340), FAZ98_33765, hutG (FAZ98_33815).

[Further reactions]
- L-Glutamate + L-Cysteine => gamma-L-Glutamyl-L-cysteine. ATP + L-Glutamate + L-Cysteine <=> ADP + Orthophosphate + gamma-L-Glutamyl-L-cysteine (R00894, EC 6.3.2.2). Catalysed by glutamate---cysteine ligase: gshA (FAZ98_01150), FAZ98_14230.
- L-Histidine => Hercynine. L-Histidine + 3 S-Adenosyl-L-methionine + H+ <=> Hercynine + 3 S-Adenosyl-L-homocysteine (R01169, EC 2.1.1.44). Catalysed by L-histidine Nalpha-methyltransferase: egtD (FAZ98_19070).
- Imidazole-4-acetaldehyde => Imidazole-4-acetate. Imidazole-4-acetaldehyde + NAD+ + H2O <=> Imidazole-4-acetate + NADH + H+ (R04065, EC 1.2.1.3). Catalysed by aldehyde dehydrogenase (NAD+): FAZ98_03640, FAZ98_09110, FAZ98_24635, FAZ98_25555, FAZ98_32600.

[Modules complete in this genome]
- Histidine biosynthesis, PRPP => histidine (M00026)
- Histidine degradation, histidine => N-formiminoglutamate => glutamate (M00045)
